Organism: Methyloceanibacter marginalis. Proteins placed by automatic annotation (unreviewed entries).

Sub-pathway: L-cysteine from L-serine
Step 1 of 2: serine O-acetyltransferase (EC 2.3.1.30). Genes: AUC71_07840 (A0A1E3WD56)
  L-serine + acetyl-CoA = O-acetyl-L-serine + CoA [RHEA:24560]

Pathway: L-cysteine biosynthesis (amino-acid biosynthesis) in Methyloceanibacter marginalis.
